N-glycan degradation in Phellinidium pouzarii

Class: Glycan metabolism. Proteins placed by automatic annotation (unreviewed entries).

Other members. Genes: EW145_g3531 (A0A4S4L6R9)
